Galactose metabolism in Lachnospiraceae nov ERR2221266
Subsystem of AGORA2 Lachnospiraceae nov ERR2221266, a genome-scale metabolic model of Lachnospiraceae nov ERR2221266, version 2.01. It holds 5 reactions and 5 genes.
Reactions are grouped by the subsystem they have in other AGORA2 strains.

- Galactitol 1-phosphate + NAD+ <-> H+ + NADH + D-Tagatose 6-phosphate in the cytoplasm. Galactitol-1-phosphate dehydrogenase (EC 1.1.1.251), encoded by ERR2221266.contigs.RAST.CDS.1975.
- H2O + Lactose -> D-Galactose + D-glucose in the cytoplasm. b-galactosidase (EC 3.2.1.23), encoded by ERR2221266.contigs.RAST.CDS.1932.
- ATP + D-Galactose -> ADP + D-galactopyranose 1-phosphate + H+ in the cytoplasm. Galactokinase (EC 2.7.1.6), encoded by ERR2221266.contigs.RAST.CDS.436.
- D-galactopyranose 1-phosphate + H+ + UTP <-> Diphosphate + UDP-D-galactose(2-) in the cytoplasm. Galactose-1-Phosphate Uridylyltransferase (EC 2.7.7.10, 2.7.7.64), encoded by ERR2221266.contigs.RAST.CDS.435.
- UDPglucose <-> UDP-D-galactose(2-) in the cytoplasm. UDPglucose 4-Epimerase (EC 5.1.3.2), encoded by ERR2221266.contigs.RAST.CDS.757.